Nucleotide metabolism > pyrimidines > catabolism > dihydropyrimidine dehydrogenase (PYD1)
Triticum aestivum, MapMan bin assignment (PLAZA 5.0)

Identifier: 6.2.4.3
Parent bin: Nucleotide metabolism > pyrimidines > catabolism

Genes assigned to this bin (3):
- LOC123128329 (dihydropyrimidine dehydrogenase (NADP(+)), chloroplastic)
- LOC123138178 (dihydropyrimidine dehydrogenase (NADP(+)), chloroplastic)
- LOC123145434 (dihydropyrimidine dehydrogenase (NADP(+)), chloroplastic)
